Organism: Exserohilum turcica Et28A. Proteins placed by automatic annotation (unreviewed entries).

Sub-pathway: L-arginine from L-ornithine and carbamoyl phosphate
Step 3 of 3: argininosuccinate lyase (EC 4.3.2.1). Genes: SETTUDRAFT_166919 (R0KTK4)
  2-(N(omega)-L-arginino)succinate = fumarate + L-arginine [RHEA:24020]

Sub-pathway: N(2)-acetyl-L-ornithine from L-glutamate
Step 1 of 4: amino-acid N-acetyltransferase (EC 2.3.1.1). Genes: SETTUDRAFT_42732 (R0IG24)
  L-glutamate + acetyl-CoA = N-acetyl-L-glutamate + CoA + H(+) [RHEA:24292]
Step 1 of 4: amino-acid N-acetyltransferase (EC 2.3.1.1); glutamate N-acetyltransferase (EC 2.3.1.35). Genes: SETTUDRAFT_167746 (R0KJ62)
  L-glutamate + acetyl-CoA = N-acetyl-L-glutamate + CoA + H(+) [RHEA:24292]
  N(2)-acetyl-L-ornithine + L-glutamate = N-acetyl-L-glutamate + L-ornithine [RHEA:15349]
Step 2 of 4: acetylglutamate kinase (EC 2.7.2.8). Genes: SETTUDRAFT_166779 (R0J291)
  N-acetyl-L-glutamate + ATP = N-acetyl-L-glutamyl 5-phosphate + ADP [RHEA:14629]

Not placed at a step:
Other members. Genes: SETTUDRAFT_168631 (R0K5C2), SETTUDRAFT_166841 (R0KDJ5)

Pathway: L-arginine biosynthesis (amino-acid biosynthesis) in Exserohilum turcica Et28A.
